UMP biosynthesis via salvage pathway in Periweissella cryptocerci

Class: Pyrimidine metabolism. Proteins placed by automatic annotation (unreviewed entries).

Sub-pathway: UMP from uracil
Step 1 of 1: uracil phosphoribosyltransferase (EC 2.4.2.9). Genes: upp (EQG49_09745, A0A4P6YVF1)
  UMP + diphosphate = 5-phospho-alpha-D-ribose 1-diphosphate + uracil [RHEA:13017]

Sub-pathway: UMP from uridine
Step 1 of 1: uridine/cytidine kinase (EC 2.7.1.48). Genes: udk (EQG49_00985, A0A4P6YR69), udk (EQG49_01045, A0A4P6YR80)
  uridine + ATP = UMP + ADP + H(+) [RHEA:16825]
  cytidine + ATP = CMP + ADP + H(+) [RHEA:24674]
